# Phytohormone action > auxin > perception and signal transduction > transcriptional repressor (IAA/AUX)

Organism: Trifolium pratense
Source: MapMan bin assignment (PLAZA 5.0)

Genes assigned to this bin (28):
TPR.G12711, TPR.G12893, TPR.G15036, TPR.G15266, TPR.G20850, TPR.G22128, TPR.G22482, TPR.G23467, TPR.G24181, TPR.G26187, TPR.G26476, TPR.G27066, TPR.G27505, TPR.G28140, TPR.G2893, TPR.G3039, TPR.G3144, TPR.G35428, TPR.G35727, TPR.G35729, TPR.G37237, TPR.G39645, TPR.G39955, TPR.G4942, TPR.G5371,
TPR.G5715, TPR.G6600, TPR.G8381

Identifier: 11.2.2.2
Parent bin: Phytohormone action > auxin > perception and signal transduction
